Phenylalanine metabolism in Roseburia intestinalis ERR2230070
Subsystem of AGORA2 Roseburia intestinalis ERR2230070, a genome-scale metabolic model of Roseburia intestinalis ERR2230070, version 2.01. It holds 11 reactions and 15 genes.

1. 3-deoxy-D-arabino-heptulosonate 7-phosphate synthetase, EC 4.1.2.15
   D-Erythrose 4-phosphate + H2O + Phosphoenolpyruvate => 2-Dehydro-3-deoxy-D-arabino-heptonate 7-phosphate + phosphate  (cytosol)
   Genes: unknown gene and (ERR2230070.contigs.RAST.CDS.2159 or ERR2230070.contigs.RAST.CDS.1176) and unknown gene

2. 3-dehydroquinate synthase, EC 4.2.3.4
   2-Dehydro-3-deoxy-D-arabino-heptonate 7-phosphate => 3-Dehydroquinate + phosphate  (cytosol)
   Genes: ERR2230070.contigs.RAST.CDS.3333

3. 3-dehydroquinate dehydratase, irreversible, EC 4.2.1.10
   3-Dehydroquinate => 3-Dehydroshikimate + H2O  (cytosol)
   Genes: ERR2230070.contigs.RAST.CDS.1175 or ERR2230070.contigs.RAST.CDS.3872

4. shikimate dehydrogenase, EC 1.1.1.25
   3-Dehydroshikimate + H+ + NADPH <=> NADP+ + Shikimate  (cytosol)
   Genes: ERR2230070.contigs.RAST.CDS.3870 or ERR2230070.contigs.RAST.CDS.3866

5. shikimate kinase, EC 2.7.1.71
   ATP + Shikimate => ADP + H+ + Shikimate 5-phosphate  (cytosol)
   Genes: ERR2230070.contigs.RAST.CDS.3743 or ERR2230070.contigs.RAST.CDS.3877

6. 3-phosphoshikimate 1-carboxyvinyltransferase, EC 2.5.1.19
   Phosphoenolpyruvate + Shikimate 5-phosphate <=> 5-O-(1-Carboxyvinyl)-3-phosphoshikimate + phosphate  (cytosol)
   Genes: ERR2230070.contigs.RAST.CDS.1740

7. chorismate synthase, EC 4.2.3.5
   5-O-(1-Carboxyvinyl)-3-phosphoshikimate => chorismate + phosphate  (cytosol)
   Genes: ERR2230070.contigs.RAST.CDS.1738

8. chorismate mutase, EC 5.4.99.5
   chorismate => Prephenate  (cytosol)

9. L-arogenate:2-oxoglutarate aminotransferase, EC 2.6.1.57
   L-Arogenate + Oxaloacetate <=> L-aspartate + Prephenate  (cytosol)
   Genes: ERR2230070.contigs.RAST.CDS.2339

10. prephenate dehydratase, EC 4.2.1.51
   H+ + Prephenate => CO2 + H2O + keto-phenylpyruvate  (cytosol)
   Genes: ERR2230070.contigs.RAST.CDS.3167

11. Phenylalanine Transaminase, EC 2.6.1.1, 2.6.1.42, 2.6.1.5, 2.6.1.57, 2.6.1.58, 2.6.1.9
   2-Oxoglutarate + L-phenylalanine <=> L-glutamate + keto-phenylpyruvate  (cytosol)
   Genes: ERR2230070.contigs.RAST.CDS.2339 or (unknown gene and (ERR2230070.contigs.RAST.CDS.2340 or ERR2230070.contigs.RAST.CDS.1404))